Pyridoxal 5'-phosphate salvage in Amphritea opalescens

Class: Cofactor metabolism. Proteins placed by automatic annotation (unreviewed entries).

Sub-pathway: pyridoxal 5'-phosphate from pyridoxine 5'-phosphate
Step 1 of 1: pyridoxal 5'-phosphate synthase (EC 1.4.3.5). Genes: pdxH (EH243_05760, A0A430KSS7)
  pyridoxine 5'-phosphate + O2 = pyridoxal 5'-phosphate + H2O2 [RHEA:15149]
  pyridoxamine 5'-phosphate + O2 + H2O = pyridoxal 5'-phosphate + H2O2 + NH4(+) [RHEA:15817]
